Inorganic Ion Transport and Metabolism in bacterium 336 3
Subsystem of EMBL GEMs bacterium 336 3, a genome-scale metabolic model of bacterium 336 3. It holds 26 reactions and 11 genes.
The model file names no subsystems; reactions are grouped by the subsystem or pathway that their identifiers have in BiGG, VMH, KEGG or MetaCyc, so a group may be only a fragment of its pathway.

reaction | equation | compartment | EC | gene rule | PMID
Chloride transport out via proton antiport (2:1) (periplasm) | H+ [cytosol] + 2 Chloride [periplasm] -> 2 Chloride [cytosol] + H+ [periplasm] | several | - | - | -
Cobalt (Co+2) transport out via proton antiport (periplasm) | Co2+ [cytosol] + H+ [periplasm] -> H+ [cytosol] + Co2+ [periplasm] | several | - | WP_054038237.1 | -
Cuprous Oxidase (Cu+1) | 4 Cu+ + 4 H+ + O2 -> 4 Cu2+ + 2 H2O | periplasm | 1.16.3 | - | -
Copper transport in via permease (no H+) | Cu2+ [periplasm] -> Cu2+ [cytosol] | several | - | - | -
FMNH2-dependent monooxygenase (methanesulfonate) | Reduced FMN + Methanesulfonate + O2 -> Formaldehyde + FMN + H+ + H2O + Sulfite | cytosol | 1.14.14.5 | - | -
Iron (II) transport via ABC system (periplasm) | ATP [cytosol] + H2O [cytosol] + Fe2+ [periplasm] -> ADP [cytosol] + Fe2+ [cytosol] + H+ [cytosol] + Phosphate [cytosol] | several | - | WP_054037616.1 or WP_054042601.1 | -
Fe-enterobactin transport via ABC system (periplasm) | ATP [cytosol] + H2O [cytosol] + Fe-enterobactin [periplasm] -> ADP [cytosol] + Fe-enterobactin [cytosol] + H+ [cytosol] + Phosphate [cytosol] | several | 3.6.3.34 | - | -
Fe-enterobactin reduction (Fe(III)-unloading) | 2 Fe-enterobactin + Reduced riboflavin -> 2 Enterochelin + 2 Fe2+ + 2 H+ + Riboflavin | cytosol | - | - | -
Enterochelin transport (secretion periplasm) | Enterochelin [periplasm] + H+ [periplasm] -> H+ [cytosol] + Enterochelin [extracellular space] | several | - | WP_054041726.1 | -
Potassium transport in via proton symport (periplasm) | H+ [periplasm] + Potassium [periplasm] -> H+ [cytosol] + Potassium [cytosol] | several | - | WP_054039103.1 or WP_082353734.1 | -
Magnesium (Mg+2) ABC transporter (ubtake, periplasm) | ATP [cytosol] + H2O [cytosol] + Magnesium [periplasm] -> ADP [cytosol] + H+ [cytosol] + Magnesium [cytosol] + Phosphate [cytosol] | several | 3.6.3.2 | WP_054038421.1 or WP_054041532.1 | -
Manganese (Mn+2) transport out via proton antiport (periplasm) | Mn2+ [cytosol] + H+ [periplasm] -> H+ [cytosol] + Mn2+ [periplasm] | several | - | WP_054038237.1 | -
Sodium transport out via proton antiport (cytoplasm to periplasm) | Sodium [cytosol] + H+ [periplasm] -> H+ [cytosol] + Sodium [periplasm] | several | - | WP_054036232.1 or WP_054043893.1 | -
Ammonia reversible transport (periplasm) | Ammonium [periplasm] <-> Ammonium [cytosol] | several | - | none (spontaneous) | -
Nickle (Ni+2) transport out via proton antiport (periplasm) | Nickel [cytosol] + H+ [periplasm] -> H+ [cytosol] + Nickel [periplasm] | several | - | WP_054038237.1 | -
Nitrate transport in via nitrite antiport (periplasm) | Nitrite [cytosol] + Nitrate [periplasm] -> Nitrate [cytosol] + Nitrite [periplasm] | several | - | - | -
O2 transport via diffusion (periplasm) | O2 [periplasm] <-> O2 [cytosol] | several | - | none (spontaneous) | -
Phosphate reversible transport via symport (periplasm) | H+ [periplasm] + Phosphate [periplasm] <-> H+ [cytosol] + Phosphate [cytosol] | several | - | WP_054036546.1 | -
Salmochelin S4 Fe III transport via ABC system periplasm | ATP [cytosol] + H2O [cytosol] + Salmochelin-S4-Fe-III [periplasm] -> ADP [cytosol] + H+ [cytosol] + Phosphate [cytosol] + Salmochelin-S4-Fe-III [cytosol] | several | - | - | -
Salmochelin S4 Fe III reduction Fe III unloading | Reduced riboflavin + 2 Salmochelin-S4-Fe-III -> 2 Fe2+ + 2 H+ + Riboflavin + 2 Salmochelin-S4 | cytosol | - | - | -
Salmochelin S4 transport secretion periplasm | H+ [periplasm] + Salmochelin-S4 [periplasm] -> H+ [cytosol] + Salmochelin-S4 [extracellular space] | several | - | - | -
Sulfate transport in via proton symport (periplasm to cytoplasm) | H+ [periplasm] + Sulfate [periplasm] -> H+ [cytosol] + Sulfate [cytosol] | several | - | - | -
Cadmium (Cd+2) transport out via proton antiport (periplasm) | Cadmium [cytosol] + H+ [periplasm] -> H+ [cytosol] + Cadmium [periplasm] | several | - | WP_054038237.1 | -
Cadmium (+2) transport in via permease (no H+) | Cadmium [periplasm] -> Cadmium [cytosol] | several | - | - | -
Zinc (Zn+2) transport out via proton antiport (periplasm) | Zinc [cytosol] + H+ [periplasm] -> H+ [cytosol] + Zinc [periplasm] | several | - | WP_054038237.1 | -
Zinc transport in via permease (no H+) | Zinc [periplasm] -> Zinc [cytosol] | several | - | - | -